Organism: Cenchrus purpureus
Source: MapMan bin assignment (PLAZA 5.0)

Genes assigned to this bin (2):
- GWHGAORA027072
- GWHGAORA055423

MapMan bin: Protein biosynthesis > mRNA quality control > Exon Junction complex (EJC) > peripheral components > component SRm160
Identifier: 17.3.1.2.2
Parent bin: Protein biosynthesis > mRNA quality control > Exon Junction complex (EJC) > peripheral components
